A KEGG organism pathway
Organism: Cycloclasticus zancles (Prokaryotes > Bacteria > other Gammaproteobacteria > Cycloclasticus)
Genes are placed on KEGG's reference pathway by orthology. The organism may not use every step.

Reaction sequence 1 (genes listed for only part of it):
1. 5-Phospho-alpha-D-ribose 1-diphosphate <=> 1-(5-Phospho-D-ribosyl)-ATP. 1-(5-Phospho-D-ribosyl)-ATP + Diphosphate <=> ATP + 5-Phospho-alpha-D-ribose 1-diphosphate (R01071, EC 2.4.2.17). Catalysed by ATP phosphoribosyltransferase: hisG (CYCME_0826); ATP phosphoribosyltransferase regulatory subunit: CYCME_0912.
2. 1-(5-Phospho-D-ribosyl)-ATP => Phosphoribosyl-AMP. 1-(5-Phospho-D-ribosyl)-ATP + H2O <=> Phosphoribosyl-AMP + Diphosphate (R04035, EC 3.6.1.31). Catalysed by phosphoribosyl-ATP pyrophosphohydrolase: CYCME_0302.
3. Phosphoribosyl-AMP => 5-(5-Phospho-D-ribosylaminoformimino)-1-(5-phosphoribosyl)-imidazole-4-carboxamide. Phosphoribosyl-AMP + H2O <=> 5-(5-Phospho-D-ribosylaminoformimino)-1-(5-phosphoribosyl)-imidazole-4-carboxamide (R04037, EC 3.5.4.19). Catalysed by phosphoribosyl-AMP cyclohydrolase: CYCME_0303, hisI (CYCME_1378).
4. 5-(5-Phospho-D-ribosylaminoformimino)-1-(5-phosphoribosyl)-imidazole-4-carboxamide <=> N-(5'-Phospho-D-1'-ribulosylformimino)-5-amino-1-(5''-phospho-D-ribosyl)-4-imidazolecarboxamide (R04640, EC 5.3.1.16). Catalysed by phosphoribosylformimino-5-aminoimidazole carboxamide ribotide isomerase: CYCME_0305.
5. N-(5'-Phospho-D-1'-ribulosylformimino)-5-amino-1-(5''-phospho-D-ribosyl)-4-imidazolecarboxamide => D-erythro-1-(Imidazol-4-yl)glycerol 3-phosphate. N-(5'-Phospho-D-1'-ribulosylformimino)-5-amino-1-(5''-phospho-D-ribosyl)-4-imidazolecarboxamide + L-Glutamine <=> D-erythro-1-(Imidazol-4-yl)glycerol 3-phosphate + 1-(5'-Phosphoribosyl)-5-amino-4-imidazolecarboxamide + L-Glutamate (R04558, EC 4.3.2.10). Catalysed by imidazole glycerol-phosphate synthase subunit HisF: CYCME_0304; imidazole glycerol-phosphate synthase subunit HisH: CYCME_0306.
6. D-erythro-1-(Imidazol-4-yl)glycerol 3-phosphate => 3-(Imidazol-4-yl)-2-oxopropyl phosphate. D-erythro-1-(Imidazol-4-yl)glycerol 3-phosphate <=> 3-(Imidazol-4-yl)-2-oxopropyl phosphate + H2O (R03457, EC 4.2.1.19). Catalysed by imidazoleglycerol-phosphate dehydratase: CYCME_0307.
7. 3-(Imidazol-4-yl)-2-oxopropyl phosphate <=> L-Histidinol phosphate. L-Histidinol phosphate + 2-Oxoglutarate <=> 3-(Imidazol-4-yl)-2-oxopropyl phosphate + L-Glutamate (R03243, EC 2.6.1.9). Catalysed by histidinol-phosphate aminotransferase: hisC (CYCME_0828), CYCME_1910.
8. L-Histidinol phosphate => L-Histidinol. Reaction R03013. No gene is listed for this step.
9. L-Histidinol => L-Histidinal. L-Histidinol + NAD+ <=> L-Histidinal + NADH + H+ (R03012, EC 1.1.1.23). Catalysed by histidinol dehydrogenase: hisD (CYCME_0827).
10. L-Histidinal => L-Histidine. L-Histidinal + H2O + NAD+ <=> L-Histidine + NADH + H+ (R01163, EC 1.1.1.23). Catalysed by histidinol dehydrogenase: hisD.

Compounds on the reference map, across all species:
L-Glutamate; 2-Oxoglutarate; L-Aspartate; 5-Phospho-alpha-D-ribose 1-diphosphate; L-Histidine; Carnosine; Histamine; N-Formimino-L-glutamate; Urocanate; L-Histidinol; N-Formyl-L-aspartate; N-Formyl-L-glutamate; L-Histidinol phosphate; N(pi)-Methyl-L-histidine; beta-Alanyl-N(pi)-methyl-L-histidine; 3-(Imidazol-4-yl)-2-oxopropyl phosphate; L-Histidinal; 1-(5-Phospho-D-ribosyl)-ATP; Phosphoribosyl-AMP; Imidazole-4-acetate; Imidazol-5-yl-pyruvate; N-Formimino-L-aspartate; 4-Imidazolone-5-propanoate; 1-(5-Phosphoribosyl)imidazole-4-acetate; D-erythro-1-(Imidazol-4-yl)glycerol 3-phosphate; 1-(5'-Phosphoribosyl)-5-amino-4-imidazolecarboxamide; 5-(5-Phospho-D-ribosylaminoformimino)-1-(5-phosphoribosyl)-imidazole-4-carboxamide; N-(5'-Phospho-D-1'-ribulosylformimino)-5-amino-1-(5''-phospho-D-ribosyl)-4-imidazolecarboxamide; N-Methylhistamine; Imidazole-4-acetaldehyde; (1-Ribosylimidazole)-4-acetate; 4-Imidazolone-5-acetate; 4-(beta-Acetylaminoethyl)imidazole; Hydantoin-5-propionate; Imidazole lactate; Ergothioneine; Thiourocanic acid; 4-Oxoglutaramate; Hercynine; Methylimidazole acetaldehyde; Methylimidazoleacetic acid; N-Carbamyl-L-glutamate; Isoglutamine; Formylisoglutamine; Dihydrourocanate; S-(Hercyn-2-yl)-L-cysteine S-oxide; gamma-L-Glutamyl-S-(hercyn-2-yl)-L-cysteine S-oxide

Name of this pathway: Histidine metabolism - Cycloclasticus zancles
KEGG pathway cza00340
Class: Metabolism > Amino acid metabolism

Modules complete in this genome:
- Histidine biosynthesis, PRPP => histidine (M00026)

Related pathways:
- Pentose phosphate pathway; Purine metabolism; Alanine, aspartate and glutamate metabolism
